A KEGG organism pathway
Organism: Flagellimonas aurea (Prokaryotes > Bacteria > Bacteroidota > Flagellimonas)
Genes are placed on KEGG's reference pathway by orthology. The organism may not use every step.
Only part of this genome's gene assignments is listed here.

Reactions:
* dTDP-4-dehydro-beta-L-rhamnose => dTDP-L-rhamnose. dTDP-L-rhamnose + NADP+ <=> dTDP-4-dehydro-beta-L-rhamnose + NADPH + H+ (R02777, EC 1.1.1.133). Catalysed by dTDP-4-dehydrorhamnose reductase: rfbD (ABWH94_03535).

The pathway described above: Streptomycin biosynthesis - Flagellimonas aurea
KEGG pathway faw00521
Class: Metabolism > Biosynthesis of other secondary metabolites

Modules complete in this genome:
* dTDP-L-Rha biosynthesis, Glc-1P => dTDP-L-Rha (M00793)
